# Toll-like receptor signaling pathway - Brachyistius frenatus (kelp perch)
KEGG pathway bfre04620
Organism: Brachyistius frenatus (kelp perch) (Eukaryotes > Animals > Fishes > other Teleostei)
Projected from a reference pathway through KEGG orthologs, so not all of it need apply to this organism.
Class: Organismal Systems > Immune system

## Interactions and regulation (reference wiring, genes placed by orthology)
  tlr1 binds tlr18/tlr2.
  tlr18/tlr2 activates rac1b/138616818 [RAC1] and the complex of myd88 + tollip + tirap.
  rac1b/138616818 [RAC1] activates pik3cd group (pik3cd, pik3cb, pik3r1, pik3r2, pik3r3b, 138624477 [PIK3CA_B_D], 138629005 [PIK3CA_B_D], 138636727 [PIK3CA_B_D], 138623080 [PIK3R1_2_3], 138633302 [PIK3R1_2_3], 138637084 [PIK3R1_2_3]).
  pik3cd group indirectly activates akt3a group (akt3a, akt2, akt1, akt3b).
  akt3a group indirectly activates nfkb1/rela.
  nfkb1/rela induces expression of tnfa, 138625240 [IL1B], 138621547 [IL6], il12a group (il12a, il12ba, il12b2, il12bb, 138632628 [IL12A]), 138630472 [IL8] and 138630145 [CCL4].
  138631297 [TLR6] binds tlr18/tlr2.
  myd88 activates fadd and the complex of irak1 + irak4.
  fadd activates casp10/casp8.
  The complex of irak1 + irak4 activates traf6.
  traf6 activates map3k7/138635801 [MAP3K7] and irf5.
  map3k7/138635801 [MAP3K7] activates ikbkb, map2k6/138623388 [MAP2K6] and map2k4b/map2k4a/map2k7 by phosphorylation.
  ikbkb phosphorylates nfkbiaa/nfkbiab.
  nfkbiaa/nfkbiab inhibits nfkb1/rela.
  map2k4b/map2k4a/map2k7 phosphorylates mapk10 group (mapk10, mapk8a, mapk8b, mapk9).
  mapk10 group phosphorylates fosab group (fosab, fosaa, jun, june, 138619837 [FOS], 138635677 [JUN]).
  fosab group induces expression of tnfa, 138625240 [IL1B], 138621547 [IL6], il12a group, 138630472 [IL8] and 138630145 [CCL4].
  map2k6/138623388 [MAP2K6] phosphorylates mapk14a group (mapk14a, mapk13, mapk12b, mapk11, mapk12a, mapk14b, 138618378 [P38]).
  mapk14a group activates fosab group.
  irf5 induces expression of tnfa, 138625240 [IL1B], 138621547 [IL6], il12a group, 138630472 [IL8] and ifnphi1/138624465 [IFNA]/138624466 [IFNA].
  irf5 is linked to 138630145 [CCL4] (relation type not given).
  The complex of myd88 + tirap activates traf6.
  tab1 binds tab2 and map3k7/138635801 [MAP3K7].
  The complex of ikbkb + 138632389 [IKBKA] + ikbkg activates nfkb1.
  ripk1l inhibits traf6.
  map3k8 inhibits nfkb1.
  map3k8 phosphorylates map2k1/map2k2a/map2k2b.
  map2k1/map2k2a/map2k2b phosphorylates mapk1/mapk3.
  mapk1/mapk3 activates fosab group.
  tlr3 activates ticam1.
  ticam1 activates traf3 and the complex of traf6 + ripk1l.
  The complex of traf6 + ripk1l activates map3k7/138635801 [MAP3K7].
  traf3 activates the complex of tbk1 + ikbke.
  The complex of tbk1 + ikbke activates irf7 and irf3 by phosphorylation.
  irf7 induces expression of ifnphi1/138624465 [IFNA]/138624466 [IFNA].
  irf3 induces expression of cd40/138619310 [TNFRSF5], 138616477 [CD86], 138630471 [CXCL11] and 138632403 [CXCL9].
  tlr7/tlr9/138623261 [TLR8] binds myd88.
  myd88 activates irak1.
  irak4 binds traf6.
  irak4 activates irak1 by phosphorylation.
  irak1 activates irf7 by phosphorylation.
  traf6 activates irf7 by phosphorylation.
  138632389 [IKBKA] phosphorylates irf7.
  ifnphi1/138624465 [IFNA]/138624466 [IFNA] activates 138614771 [IFNAR2].
  138614771 [IFNAR2] activates jak1 and tyk2.
  tyk2 activates the complex of irf9 + stat2 + stat1a/138621039 [STAT1].
  The complex of irf9 + stat2 + stat1a/138621039 [STAT1] induces expression of 138630471 [CXCL11].
  jak1 activates the complex of irf9 + stat2 + stat1a/138621039 [STAT1].
  stat1a/138621039 [STAT1] induces expression of 138632403 [CXCL9].

## Genes
  pik3cd (138615393): (RefSeq) phosphatidylinositol 4,5-bisphosphate 3-kinase catalytic subunit delta isoform [K00922; EC 2.7.1.153]
  pik3cb (138619181): (RefSeq) phosphatidylinositol 4,5-bisphosphate 3-kinase catalytic subunit beta isoform [K00922; EC 2.7.1.153]
  138624477: phosphatidylinositol 4,5-bisphosphate 3-kinase catalytic subunit alpha isoform-like [K00922; EC 2.7.1.153]
  138629005: phosphatidylinositol 4,5-bisphosphate 3-kinase catalytic subunit alpha isoform [K00922; EC 2.7.1.153]
  138636727: phosphatidylinositol 4,5-bisphosphate 3-kinase catalytic subunit alpha isoform-like isoform X1 [K00922; EC 2.7.1.153]
  ctsk (138628752): cathepsin K [K01371; EC 3.4.22.38]
  fadd (138614716): FAS-associated death domain protein [K02373]
  nfkb1 (138633352): nuclear factor NF-kappa-B p105 subunit [K02580]
  pik3r1 (138622252): (RefSeq) phosphatidylinositol 3-kinase regulatory subunit alpha isoform X1 [K02649]
  138623080: phosphatidylinositol 3-kinase regulatory subunit gamma-like isoform X1 [K02649]
  pik3r2 (138625244): (RefSeq) phosphatidylinositol 3-kinase regulatory subunit beta [K02649]
  138633302: phosphatidylinositol 3-kinase regulatory subunit gamma-like [K02649]
  pik3r3b (138635335): (RefSeq) phosphoinositide-3-kinase, regulatory subunit 3b (gamma) isoform X1 [K02649]
  138637084: phosphatidylinositol 3-kinase regulatory subunit alpha-like isoform X1 [K02649]
  ripk1l (138617253): receptor-interacting serine/threonine-protein kinase 1 [K02861; EC 2.7.11.1]
  tnfa (138634054): tumor necrosis factor superfamily, member 2 [K03156]
  138619310: tumor necrosis factor receptor superfamily member 5 [K03160]
  cd40 (138628122): tumor necrosis factor receptor superfamily member 5 [K03160]
  traf3 (138628531): TNF receptor-associated factor 3 [K03174]
  traf6 (138624874): (RefSeq) TNF receptor-associated factor 6 [K03175; EC 2.3.2.27]
  map2k1 (138626580): mitogen-activated protein kinase kinase 1 [K04368; EC 2.7.12.2]
  map2k2a (138618879): mitogen-activated protein kinase kinase 2 [K04369; EC 2.7.12.2]
  map2k2b (138625304): mitogen-activated protein kinase kinase 2 [K04369; EC 2.7.12.2]
  mapk1 (138625206): mitogen-activated protein kinase 1/3 [K04371; EC 2.7.11.24]
  mapk3 (138627605): mitogen-activated protein kinase 1/3 [K04371; EC 2.7.11.24]
  138619837: protein c-Fos isoform X1 [K04379]
  fosab (138619838): (RefSeq) v-fos FBJ murine osteosarcoma viral oncogene homolog Ab [K04379]
  fosaa (138632732): (RefSeq) protein c-Fos [K04379]
  138616818: ras-related C3 botulinum toxin substrate 1 [K04392]
  rac1b (138623321): (RefSeq) ras-related C3 botulinum toxin substrate 1b [K04392]
  casp10 (138623227): caspase 8 [K04398; EC 3.4.22.61]
  casp8 (138637007): caspase 8 [K04398; EC 3.4.22.61]
  tab1 (138615752): TAK1-binding protein 1 [K04403]
  tab2 (138625097): TAK1-binding protein 2 [K04404]
  map3k8 (138620656): mitogen-activated protein kinase kinase kinase 8 [K04415; EC 2.7.11.25]
  map3k7 (138625121): mitogen-activated protein kinase kinase kinase 7 [K04427; EC 2.7.11.25]
  138635801: mitogen-activated protein kinase kinase kinase 7 [K04427; EC 2.7.11.25]
  map2k4b (138626847): mitogen-activated protein kinase kinase 4 [K04430; EC 2.7.12.2]
  map2k4a (138631262): mitogen-activated protein kinase kinase 4 [K04430; EC 2.7.12.2]
  map2k7 (138620205): mitogen-activated protein kinase kinase 7 [K04431; EC 2.7.12.2]
  138623388: mitogen-activated protein kinase kinase 6 [K04433; EC 2.7.12.2]
  map2k6 (138635726): mitogen-activated protein kinase kinase 6 [K04433; EC 2.7.12.2]
  mapk10 (138628049): mitogen-activated protein kinase 8/9/10 (c-Jun N-terminal kinase) [K04440; EC 2.7.11.24]
  mapk8a (138632370): mitogen-activated protein kinase 8/9/10 (c-Jun N-terminal kinase) [K04440; EC 2.7.11.24]
  mapk8b (138633257): mitogen-activated protein kinase 8/9/10 (c-Jun N-terminal kinase) [K04440; EC 2.7.11.24]
  mapk9 (138633657): mitogen-activated protein kinase 8/9/10 (c-Jun N-terminal kinase) [K04440; EC 2.7.11.24]
  mapk14a (138615353): p38 MAP kinase [K04441; EC 2.7.11.24]
  mapk13 (138618324): p38 MAP kinase [K04441; EC 2.7.11.24]
  138618378: p38 MAP kinase [K04441; EC 2.7.11.24]
  mapk12b (138621709): p38 MAP kinase [K04441; EC 2.7.11.24]
  mapk11 (138621775): p38 MAP kinase [K04441; EC 2.7.11.24]
  mapk12a (138624765): p38 MAP kinase [K04441; EC 2.7.11.24]
  mapk14b (138627984): p38 MAP kinase [K04441; EC 2.7.11.24]
  jun (138618793): transcription factor AP-1 [K04448]
  june (138634813): transcription factor AP-1 [K04448]
  138635677: transcription factor AP-1 [K04448]
  akt3a (138617724): RAC serine/threonine-protein kinase [K04456; EC 2.7.11.1]
  akt2 (138632808): RAC serine/threonine-protein kinase [K04456; EC 2.7.11.1]
  akt1 (138632826): RAC serine/threonine-protein kinase [K04456; EC 2.7.11.1]
  akt3b (138635976): RAC serine/threonine-protein kinase [K04456; EC 2.7.11.1]
  138632389: inhibitor of nuclear factor kappa-B kinase subunit alpha-like isoform X1 [K04467; EC 2.7.11.10]
  138625240: interleukin 1 beta [K04519]
  irf9 (138625723): interferon regulatory factor 9 [K04693]
  myd88 (138623824): myeloid differentiation primary response protein MyD88 [K04729]
  irak1 (138631550): interleukin-1 receptor-associated kinase 1 [K04730; EC 2.7.11.1]
  irak4 (138619056): interleukin-1 receptor-associated kinase 4 [K04733; EC 2.7.11.1]
  nfkbiaa (138623537): (RefSeq) nuclear factor of kappa light polypeptide gene enhancer in B-cells inhibitor, alpha a [K04734]
  nfkbiab (138632356): (RefSeq) nuclear factor of kappa light polypeptide gene enhancer in B-cells inhibitor, alpha b [K04734]
  rela (138630946): transcription factor p65 [K04735]
  138614771: interferon receptor 2 [K05131]
  tlr1 (138634422): toll-like receptor 1 [K05398]
  bpifcl (138618227): lipopolysaccharide-binding protein [K05399]
  tlr3 (138615531): toll-like receptor 3 [K05401]
  tollip (138615100): toll-interacting protein [K05402]
  tirap (138629556): toll-interleukin 1 receptor (TIR) domain-containing adaptor protein [K05403]
  tlr7 (138623260): toll-like receptor 7 [K05404]
  tlr9 (138636993): toll-like receptor 7 [K05404]
  138621547: interleukin 6 [K05405]
  il12a (138625422): interleukin 12A [K05406]
  138632628: interleukin 12A [K05406]
  tbk1 (138634020): (RefSeq) serine/threonine-protein kinase TBK1 [K05410; EC 2.7.11.10]
  irf3 (138616722): (RefSeq) interferon regulatory factor 3 [K05411]
  138616477: CD86 antigen [K05413]
  138624465: interferon alpha [K05414]
  138624466: interferon alpha [K05414]
  ifnphi1 (138631380): interferon alpha [K05414]
  138632403: C-X-C motif chemokine 9 [K05416]
  il12ba (138619902): interleukin 12B [K05425]
  il12b2 (138626296): interleukin 12B [K05425]
  il12bb (138635109): interleukin 12B [K05425]
  ticam1 (138625343): toll-like receptor adapter molecule 1 [K05842]
  ikbkb (138626284): inhibitor of nuclear factor kappa-B kinase subunit beta [K07209; EC 2.7.11.10]
  ikbkg (138626643): inhibitor of nuclear factor kappa-B kinase subunit gamma [K07210]
  ikbke (138627717): inhibitor of nuclear factor kappa-B kinase subunit epsilon [K07211; EC 2.7.11.10]
  irf5 (138636236): interferon regulatory factor 5 [K09446]
  irf7 (138622827): interferon regulatory factor 7 [K09447]
  138630472: interleukin-8-like [K10030]
  tlr18 (138628741): (RefSeq) toll-like receptor 18 [K10159]
  tlr2 (138636557): (RefSeq) toll-like receptor 2 [K10159]
  138631297: toll-like receptor 1 [K10169]
  138623261: toll-like receptor 8 [K10170]
  jak1 (138636953): Janus kinase 1 [K11217; EC 2.7.10.2]
  tyk2 (138630900): non-receptor tyrosine-protein kinase TYK2 [K11219; EC 2.7.10.2]
  138621039: signal transducer and activator of transcription 1 [K11220]
  stat1a (138634921): signal transducer and activator of transcription 1 [K11220]
  stat2 (138626507): signal transducer and activator of transcription 2 [K11221]
  138630471: C-X-C motif chemokine 11 [K12672]
  138630145: C-C motif chemokine 4 [K12964]
